RNA processing > organelle machinery > pre-mRNA splicing > mitochondrial RNA splicing > group-II intron splicing > type-I splicing factor (nMAT1/2)
Brachypodium distachyon, MapMan bin assignment (PLAZA 5.0)

Identifier: 16.11.4.2.1.2
Parent bin: RNA processing > organelle machinery > pre-mRNA splicing > mitochondrial RNA splicing > group-II intron splicing

Genes assigned to this bin (2):
- Bradi3g33831
- Bradi1g39135
